# Bradi2g29010 targets (part 1 of 2)

Organism: Brachypodium distachyon
Source: PlantRegMap
Method: promoter scan with the factor's binding motif, no further support

Genes with the motif in their promoter (2945):
Bradi3g11042, Bradi3g18615, Bradi4g31460, Bradi5g26808, Bradi2g31907, Bradi1g04135, Bradi4g14028, Bradi1g68607, Bradi5g06147, Bradi2g62410, Bradi2g08420, Bradi1g78105, Bradi1g06620, Bradi3g21490, Bradi3g44143, Bradi3g17147, Bradi1g35173, Bradi3g33900, Bradi1g65238, Bradi5g07655, Bradi4g13521, Bradi4g44562, Bradi2g01702, Bradi3g14221, Bradi1g67210,
Bradi3g49600, Bradi2g19211, Bradi2g31937, Bradi1g49550, Bradi4g09390, Bradi4g03750, Bradi5g17281, Bradi2g35510, Bradi4g11880, Bradi5g16882, Bradi5g01270, Bradi1g50237, Bradi1g72950, Bradi5g14540, Bradi3g05400, Bradi3g36560, Bradi1g26607, Bradi1g27730, Bradi3g03230, Bradi5g22200, Bradi1g45354, Bradi3g56120, Bradi4g11820, Bradi3g28513, Bradi1g19540,
Bradi1g54830, Bradi4g41160, Bradi1g50732, Bradi4g27840, Bradi5g09126, Bradi4g10367, Bradi1g49032, Bradi4g17526, Bradi2g12560, Bradi1g48525, Bradi5g17419, Bradi2g07140, Bradi1g64452, Bradi3g13435, Bradi1g63880, Bradi2g52520, Bradi3g10941, Bradi3g17570, Bradi3g53200, Bradi3g46390, Bradi2g37230, Bradi3g61028, Bradi4g26317, Bradi4g23550, Bradi5g23386,
Bradi3g59070, Bradi3g60190, Bradi1g48286, Bradi1g67235, Bradi2g58317, Bradi1g56084, Bradi2g32920, Bradi2g14881, Bradi3g45164, Bradi3g35430, Bradi4g05570, Bradi1g01110, Bradi4g13935, Bradi2g10980, Bradi3g02190, Bradi4g29216, Bradi3g45260, Bradi3g17900, Bradi4g01630, Bradi3g16980, Bradi3g24793, Bradi2g60521, Bradi1g34900, Bradi1g49603, Bradi4g09940,
Bradi2g51550, Bradi3g45405, Bradi3g42837, Bradi2g04180, Bradi3g44540, Bradi1g33330, Bradi3g59713, Bradi1g75820, Bradi2g59880, Bradi3g19947, Bradi3g10845, Bradi5g18220, Bradi5g15010, Bradi3g10950, Bradi4g06063, Bradi3g01370, Bradi3g03490, Bradi2g19430, Bradi2g36776, Bradi3g09296, Bradi1g01420, Bradi4g05810, Bradi1g20423, Bradi1g35317, Bradi5g24873,
Bradi1g10810, Bradi2g52317, Bradi3g38296, Bradi4g35570, Bradi4g06060, Bradi3g29293, Bradi3g40523, Bradi2g12937, Bradi3g28094, Bradi4g02880, Bradi2g28091, Bradi1g27846, Bradi1g00920, Bradi2g40620, Bradi5g21300, Bradi4g39305, Bradi4g37300, Bradi1g28816, Bradi3g21240, Bradi4g33137, Bradi3g35790, Bradi3g36630, Bradi3g29504, Bradi3g07929, Bradi1g49230,
Bradi4g29140, Bradi2g10580, Bradi2g16467, Bradi4g35204, Bradi1g53630, Bradi3g37745, Bradi1g08607, Bradi1g76760, Bradi3g45920, Bradi2g04050, Bradi4g22700, Bradi5g07357, Bradi3g55460, Bradi5g24250, Bradi5g10706, Bradi4g37040, Bradi3g17160, Bradi4g36070, Bradi4g44556, Bradi1g60394, Bradi2g44280, Bradi4g44145, Bradi2g17899, Bradi2g60161, Bradi4g13130,
Bradi1g56436, Bradi5g23900, Bradi5g27240, Bradi5g01970, Bradi3g32793, Bradi3g40131, Bradi2g14240, Bradi1g00567, Bradi3g21469, Bradi5g01037, Bradi3g19483, Bradi4g34140, Bradi2g51221, Bradi1g48747, Bradi3g35155, Bradi2g43720, Bradi3g51240, Bradi1g42753, Bradi4g24807, Bradi3g32370, Bradi2g20375, Bradi3g48060, Bradi2g62418, Bradi1g58176, Bradi3g42355,
Bradi1g52110, Bradi1g69430, Bradi1g52040, Bradi1g42320, Bradi4g27753, Bradi4g24959, Bradi4g02000, Bradi1g58864, Bradi1g04470, Bradi3g18618, Bradi1g18980, Bradi4g10500, Bradi4g03080, Bradi4g10932, Bradi1g74087, Bradi1g58867, Bradi2g51040, Bradi1g61036, Bradi5g01381, Bradi3g45860, Bradi2g14082, Bradi4g09794, Bradi1g70312, Bradi2g28886, Bradi1g31813,
Bradi1g37390, Bradi3g38881, Bradi4g10332, Bradi4g13206, Bradi5g10404, Bradi4g35208, Bradi1g58620, Bradi3g32591, Bradi4g06450, Bradi1g70030, Bradi3g45577, Bradi1g54977, Bradi1g39510, Bradi4g13684, Bradi1g31630, Bradi4g44190, Bradi3g06695, Bradi1g20490, Bradi1g18185, Bradi2g37675, Bradi3g24892, Bradi1g11390, Bradi5g12490, Bradi4g42160, Bradi1g58715,
Bradi3g54500, Bradi5g12303, Bradi3g29410, Bradi4g39310, Bradi3g25913, Bradi1g21440, Bradi1g14835, Bradi3g47860, Bradi1g36690, Bradi2g14450, Bradi3g14722, Bradi1g49497, Bradi1g06640, Bradi2g18447, Bradi1g44865, Bradi1g58596, Bradi4g35642, Bradi4g04504, Bradi1g05162, Bradi2g09570, Bradi3g12920, Bradi2g19530, Bradi4g09815, Bradi2g27395, Bradi1g12060,
Bradi3g27933, Bradi5g17440, Bradi1g42449, Bradi3g05283, Bradi4g23062, Bradi1g45113, Bradi5g21380, Bradi1g36185, Bradi4g26140, Bradi2g08430, Bradi3g19910, Bradi4g28336, Bradi2g51896, Bradi4g38560, Bradi1g30377, Bradi2g32930, Bradi3g01770, Bradi2g35703, Bradi1g50190, Bradi5g03090, Bradi4g10013, Bradi4g04040, Bradi3g60890, Bradi4g10987, Bradi4g29825,
Bradi5g01910, Bradi4g43750, Bradi3g14096, Bradi3g05113, Bradi1g30140, Bradi3g22920, Bradi1g36330, Bradi1g51070, Bradi4g04244, Bradi1g33846, Bradi4g30120, Bradi1g01150, Bradi5g00840, Bradi1g60150, Bradi4g35890, Bradi4g29760, Bradi5g25010, Bradi5g05650, Bradi1g55492, Bradi1g61840, Bradi4g02070, Bradi4g20011, Bradi4g36780, Bradi4g09936, Bradi1g29760,
Bradi1g46020, Bradi2g62426, Bradi5g12580, Bradi1g51710, Bradi3g40470, Bradi1g59735, Bradi4g24822, Bradi4g03497, Bradi1g03440, Bradi3g42600, Bradi3g32583, Bradi1g20170, Bradi1g18430, Bradi1g32720, Bradi4g14736, Bradi3g27071, Bradi4g34111, Bradi3g22650, Bradi4g21836, Bradi3g21190, Bradi3g29535, Bradi3g34235, Bradi1g29435, Bradi3g44255, Bradi4g40580,
Bradi1g28130, Bradi1g05306, Bradi5g11147, Bradi4g43910, Bradi3g09412, Bradi2g42997, Bradi4g36740, Bradi3g15910, Bradi1g57149, Bradi4g40810, Bradi5g22528, Bradi2g47790, Bradi1g28926, Bradi1g68940, Bradi3g17200, Bradi1g10130, Bradi5g13602, Bradi1g71057, Bradi5g07175, Bradi5g15880, Bradi5g01880, Bradi1g14030, Bradi1g42805, Bradi4g15480, Bradi5g03171,
Bradi1g45660, Bradi5g13137, Bradi1g36361, Bradi1g23560, Bradi1g67555, Bradi1g14960, Bradi1g34712, Bradi4g38242, Bradi5g08721, Bradi4g43460, Bradi5g20980, Bradi4g44448, Bradi5g03127, Bradi4g04657, Bradi2g13030, Bradi1g70990, Bradi1g32236, Bradi3g46151, Bradi1g49820, Bradi3g45070, Bradi4g41890, Bradi1g68200, Bradi2g12835, Bradi3g10690, Bradi2g21240,
Bradi2g06006, Bradi3g20597, Bradi3g30430, Bradi1g59020, Bradi1g75550, Bradi1g04940, Bradi3g44910, Bradi1g50522, Bradi4g06746, Bradi1g66687, Bradi3g03642, Bradi1g20165, Bradi1g37544, Bradi3g39457, Bradi1g29443, Bradi1g31170, Bradi3g11990, Bradi3g15067, Bradi1g29097, Bradi4g36866, Bradi3g14600, Bradi4g14132, Bradi1g08270, Bradi3g49610, Bradi4g43121,
Bradi2g06280, Bradi4g31092, Bradi1g28447, Bradi3g58900, Bradi4g33030, Bradi3g15591, Bradi1g24790, Bradi2g02206, Bradi3g03270, Bradi4g37185, Bradi5g20220, Bradi1g38837, Bradi3g17850, Bradi4g35960, Bradi4g11025, Bradi3g26410, Bradi4g12684, Bradi4g00325, Bradi2g12204, Bradi3g27210, Bradi1g01100, Bradi4g39340, Bradi3g28320, Bradi2g60640, Bradi1g24793,
Bradi2g26069, Bradi4g13529, Bradi4g42140, Bradi5g25870, Bradi2g25580, Bradi2g04628, Bradi5g01730, Bradi4g39177, Bradi2g08856, Bradi1g16500, Bradi4g03665, Bradi2g59570, Bradi1g60594, Bradi1g72092, Bradi1g43876, Bradi4g41470, Bradi3g02160, Bradi2g07586, Bradi1g29980, Bradi3g42900, Bradi2g60080, Bradi4g00720, Bradi3g00690, Bradi1g63750, Bradi5g13370,
Bradi1g72250, Bradi5g19530, Bradi1g59130, Bradi2g13705, Bradi1g30007, Bradi3g05390, Bradi5g01933, Bradi3g34980, Bradi1g77440, Bradi4g33580, Bradi1g48910, Bradi4g01255, Bradi1g24190, Bradi4g37750, Bradi1g51680, Bradi1g31146, Bradi2g59047, Bradi2g30530, Bradi1g52440, Bradi3g30106, Bradi1g11530, Bradi3g22733, Bradi5g23010, Bradi1g20670, Bradi1g00867,
Bradi2g03530, Bradi1g09870, Bradi1g59280, Bradi5g14200, Bradi5g01720, Bradi1g54750, Bradi1g74940, Bradi1g54123, Bradi5g12547, Bradi1g55790, Bradi3g21093, Bradi1g75460, Bradi3g08150, Bradi4g06200, Bradi5g20009, Bradi2g14365, Bradi3g05640, Bradi2g47575, Bradi5g09323, Bradi3g03894, Bradi1g44422, Bradi1g68620, Bradi1g72727, Bradi3g25093, Bradi3g59830,
Bradi3g02140, Bradi1g50260, Bradi2g31733, Bradi3g24710, Bradi1g33223, Bradi2g21155, Bradi1g72150, Bradi1g09080, Bradi4g05781, Bradi1g30180, Bradi3g49427, Bradi3g01037, Bradi3g46980, Bradi3g55751, Bradi3g48020, Bradi2g48200, Bradi4g02553, Bradi4g26660, Bradi1g57087, Bradi3g49230, Bradi3g18520, Bradi3g16900, Bradi5g13100, Bradi1g29990, Bradi1g75327,
Bradi1g20660, Bradi3g15301, Bradi4g05350, Bradi3g39640, Bradi2g33136, Bradi4g00772, Bradi2g31806, Bradi4g00240, Bradi2g46089, Bradi4g35250, Bradi2g16180, Bradi3g31541, Bradi1g72517, Bradi1g20900, Bradi1g22556, Bradi1g48730, Bradi1g35755, Bradi2g20606, Bradi4g02798, Bradi2g40880, Bradi3g33728, Bradi3g21620, Bradi1g55140, Bradi2g04631, Bradi2g09850,
Bradi2g01301, Bradi2g00320, Bradi1g33130, Bradi1g67410, Bradi1g24479, Bradi2g43851, Bradi1g77800, Bradi2g17496, Bradi2g36370, Bradi1g62945, Bradi2g60530, Bradi3g35956, Bradi5g26110, Bradi4g12610, Bradi5g19980, Bradi3g57000, Bradi1g02180, Bradi1g74083, Bradi2g25960, Bradi3g04026, Bradi4g23935, Bradi1g66323, Bradi3g27170, Bradi1g16620, Bradi3g11175,
Bradi1g18702, Bradi3g10680, Bradi1g00427, Bradi3g60652, Bradi4g41501, Bradi2g62710, Bradi5g09810, Bradi1g66302, Bradi4g08240, Bradi2g38453, Bradi4g28521, Bradi5g02990, Bradi2g04010, Bradi2g43870, Bradi5g26485, Bradi3g46830, Bradi2g46390, Bradi1g47980, Bradi3g15660, Bradi4g02554, Bradi3g17302, Bradi4g38860, Bradi1g66000, Bradi1g14558, Bradi5g15692,
Bradi3g19040, Bradi3g16522, Bradi5g16253, Bradi1g15340, Bradi4g17370, Bradi4g39440, Bradi3g30825, Bradi2g21370, Bradi1g29740, Bradi2g53880, Bradi5g11846, Bradi1g15230, Bradi4g18590, Bradi5g13120, Bradi4g20030, Bradi2g13157, Bradi4g01693, Bradi4g11380, Bradi2g57280, Bradi4g33575, Bradi4g20960, Bradi1g54499, Bradi4g43290, Bradi2g34110, Bradi1g51045,
Bradi1g23735, Bradi3g16670, Bradi2g17570, Bradi2g39517, Bradi3g15535, Bradi2g16900, Bradi3g50100, Bradi3g50110, Bradi1g32452, Bradi4g20761, Bradi3g46118, Bradi4g10356, Bradi3g56617, Bradi2g26145, Bradi2g28143, Bradi5g10230, Bradi3g18451, Bradi1g47584, Bradi3g58323, Bradi4g33310, Bradi1g73662, Bradi2g24901, Bradi3g49197, Bradi5g14325, Bradi2g46395,
Bradi4g30430, Bradi1g55913, Bradi2g09007, Bradi1g19060, Bradi4g40054, Bradi4g42535, Bradi3g05076, Bradi3g17857, Bradi1g21455, Bradi4g42440, Bradi2g50056, Bradi3g45677, Bradi1g31130, Bradi2g62566, Bradi2g18440, Bradi1g50407, Bradi1g56530, Bradi4g45390, Bradi4g16976, Bradi3g54387, Bradi4g40327, Bradi1g73046, Bradi5g10348, Bradi1g00517, Bradi3g46100,
Bradi4g10353, Bradi1g34780, Bradi3g13460, Bradi2g58535, Bradi1g12476, Bradi3g47946, Bradi4g34195, Bradi4g00330, Bradi4g16815, Bradi1g27880, Bradi4g26310, Bradi1g25830, Bradi5g23450, Bradi4g14033, Bradi1g37540, Bradi4g26125, Bradi3g53730, Bradi3g02000, Bradi1g31100, Bradi4g11400, Bradi3g43750, Bradi1g74900, Bradi1g33266, Bradi1g34087, Bradi1g72900,
Bradi2g34623, Bradi4g20680, Bradi4g37360, Bradi1g36797, Bradi5g17580, Bradi1g72237, Bradi2g60515, Bradi5g26531, Bradi1g48950, Bradi4g07780, Bradi1g51400, Bradi3g54570, Bradi4g37028, Bradi1g19052, Bradi4g44826, Bradi1g63470, Bradi5g13110, Bradi1g21730, Bradi1g01598, Bradi2g23967, Bradi4g39742, Bradi1g53800, Bradi4g16830, Bradi1g42410, Bradi3g41180,
Bradi4g22203, Bradi5g07352, Bradi1g32821, Bradi4g08330, Bradi3g44500, Bradi1g08357, Bradi1g66177, Bradi1g69446, Bradi3g34765, Bradi2g52101, Bradi3g43430, Bradi3g00721, Bradi4g38370, Bradi1g25050, Bradi1g07080, Bradi3g02900, Bradi1g17620, Bradi1g02165, Bradi1g19560, Bradi2g47380, Bradi3g48620, Bradi4g05792, Bradi3g57700, Bradi2g50040, Bradi2g40625,
Bradi3g15140, Bradi4g38450, Bradi2g40632, Bradi1g22560, Bradi1g21820, Bradi3g34097, Bradi2g17886, Bradi4g42445, Bradi4g36470, Bradi4g05435, Bradi1g17220, Bradi1g69470, Bradi1g70875, Bradi1g08745, Bradi4g26590, Bradi3g60762, Bradi3g50780, Bradi4g22180, Bradi2g32990, Bradi1g14615, Bradi4g08880, Bradi2g44290, Bradi1g73860, Bradi3g37551, Bradi5g21770,
Bradi4g41150, Bradi5g26961, Bradi2g25872, Bradi1g37780, Bradi2g00560, Bradi4g01580, Bradi3g15900, Bradi1g72286, Bradi4g31367, Bradi1g01936, Bradi3g57480, Bradi5g26825, Bradi5g24640, Bradi2g39450, Bradi2g00443, Bradi3g42360, Bradi2g16873, Bradi1g59620, Bradi3g57900, Bradi3g43185, Bradi2g17490, Bradi2g13426, Bradi1g08260, Bradi4g10320, Bradi3g58730,
Bradi4g06240, Bradi2g40090, Bradi1g14010, Bradi3g51000, Bradi3g29700, Bradi3g21463, Bradi1g62277, Bradi4g23217, Bradi1g02505, Bradi5g10700, Bradi3g40395, Bradi1g06530, Bradi3g30156, Bradi3g43766, Bradi1g21337, Bradi2g13437, Bradi4g11137, Bradi1g71781, Bradi1g03670, Bradi5g10600, Bradi5g10912, Bradi1g18750, Bradi4g18170, Bradi1g70320, Bradi5g06647,
Bradi2g17926, Bradi4g04640, Bradi4g21436, Bradi1g68580, Bradi2g08666, Bradi1g07660, Bradi5g23947, Bradi2g55850, Bradi1g48740, Bradi1g29727, Bradi4g32150, Bradi2g42637, Bradi4g15177, Bradi3g27820, Bradi3g29240, Bradi4g11266, Bradi4g11951, Bradi4g43037, Bradi1g44660, Bradi4g28150, Bradi4g01820, Bradi3g42370, Bradi2g16030, Bradi2g34200, Bradi3g41866,
Bradi5g04563, Bradi3g16030, Bradi1g59190, Bradi1g23180, Bradi2g54450, Bradi5g19590, Bradi1g14550, Bradi3g11024, Bradi3g56980, Bradi1g42111, Bradi2g57532, Bradi1g74185, Bradi1g04130, Bradi1g08530, Bradi1g02306, Bradi1g66455, Bradi2g50142, Bradi1g61653, Bradi5g09356, Bradi1g23357, Bradi2g09860, Bradi4g36900, Bradi1g67083, Bradi1g50990, Bradi2g59650,
Bradi4g04567, Bradi3g14127, Bradi4g26390, Bradi2g61454, Bradi4g44704, Bradi4g18491, Bradi3g09452, Bradi1g74030, Bradi3g36057, Bradi4g09016, Bradi5g02322, Bradi2g08010, Bradi3g41140, Bradi2g20640, Bradi4g11597, Bradi4g10105, Bradi3g41205, Bradi1g56167, Bradi4g10447, Bradi2g35477, Bradi3g25768, Bradi3g18200, Bradi1g52554, Bradi3g32860, Bradi1g32636,
Bradi1g51210, Bradi2g00467, Bradi5g03646, Bradi5g25920, Bradi3g07005, Bradi3g31597, Bradi3g38277, Bradi1g18476, Bradi2g61570, Bradi3g39260, Bradi2g51340, Bradi2g03390, Bradi3g54807, Bradi1g62850, Bradi3g19530, Bradi2g47347, Bradi3g02990, Bradi2g36441, Bradi2g15147, Bradi3g43615, Bradi1g45551, Bradi1g52250, Bradi4g07120, Bradi3g57667, Bradi3g32400,
Bradi2g46910, Bradi2g35820, Bradi2g20630, Bradi2g47215, Bradi1g51720, Bradi3g53170, Bradi1g28050, Bradi3g40800, Bradi2g07284, Bradi3g02270, Bradi3g21520, Bradi4g35010, Bradi1g35905, Bradi2g15606, Bradi4g25930, Bradi1g67301, Bradi3g56240, Bradi4g02256, Bradi4g25440, Bradi1g55110, Bradi1g74997, Bradi1g01946, Bradi1g11101, Bradi3g60115, Bradi3g45130,
Bradi4g03185, Bradi1g45304, Bradi3g16475, Bradi4g35282, Bradi1g63495, Bradi2g16740, Bradi1g00860, Bradi1g48140, Bradi2g26393, Bradi2g17320, Bradi1g38670, Bradi4g29282, Bradi4g06010, Bradi1g58694, Bradi3g39276, Bradi2g42140, Bradi3g32910, Bradi1g56086, Bradi3g20090, Bradi3g05240, Bradi1g66916, Bradi3g13680, Bradi2g27286, Bradi1g47582, Bradi3g31110,
Bradi2g20490, Bradi2g30321, Bradi1g43090, Bradi2g33995, Bradi4g07650, Bradi4g43400, Bradi3g30810, Bradi2g33205, Bradi4g20210, Bradi4g37730, Bradi4g33286, Bradi3g52040, Bradi2g19100, Bradi3g09510, Bradi1g31357, Bradi3g32086, Bradi3g57520, Bradi3g45760, Bradi1g68650, Bradi1g08847, Bradi4g01065, Bradi1g46180, Bradi3g38747, Bradi5g01389, Bradi2g02817,
Bradi3g22765, Bradi3g57857, Bradi1g31940, Bradi4g40473, Bradi2g04940, Bradi1g13361, Bradi3g17000, Bradi1g69917, Bradi1g61730, Bradi1g62250, Bradi3g29980, Bradi1g49253, Bradi2g16050, Bradi5g04725, Bradi1g30845, Bradi4g07551, Bradi1g03200, Bradi1g47570, Bradi2g15840, Bradi3g05800, Bradi1g32100, Bradi3g49305, Bradi3g59135, Bradi3g03607, Bradi4g21832,
Bradi1g56770, Bradi1g36782, Bradi1g24625, Bradi3g40170, Bradi4g26480, Bradi1g48850, Bradi3g14420, Bradi4g44690, Bradi1g78063, Bradi3g50886, Bradi1g30900, Bradi1g59056, Bradi1g07120, Bradi4g43690, Bradi1g47710, Bradi2g50820, Bradi3g03180, Bradi2g10610, Bradi1g06867, Bradi1g49045, Bradi2g23193, Bradi4g20685, Bradi1g47767, Bradi1g18900, Bradi3g28540,
Bradi1g50962, Bradi4g30240, Bradi4g23266, Bradi4g09776, Bradi3g06066, Bradi4g29087, Bradi1g77950, Bradi1g77280, Bradi1g15000, Bradi1g62264, Bradi3g55845, Bradi5g03361, Bradi1g01470, Bradi4g25090, Bradi4g41631, Bradi4g05474, Bradi3g22357, Bradi2g21396, Bradi1g51930, Bradi4g07790, Bradi1g35483, Bradi1g05020, Bradi2g01180, Bradi1g76630, Bradi5g05158,
Bradi4g28430, Bradi1g45695, Bradi1g19350, Bradi1g47750, Bradi3g53770, Bradi3g01706, Bradi3g28775, Bradi5g17027, Bradi5g15470, Bradi3g03317, Bradi3g12880, Bradi2g56330, Bradi3g14662, Bradi2g16690, Bradi2g52740, Bradi2g29227, Bradi4g30276, Bradi2g37580, Bradi4g44445, Bradi3g47955, Bradi2g01157, Bradi5g24331, Bradi1g60692, Bradi4g13371, Bradi2g03560,
Bradi4g42430, Bradi1g56510, Bradi3g09534, Bradi4g42950, Bradi1g65451, Bradi1g50245, Bradi1g13010, Bradi4g12015, Bradi5g00220, Bradi1g32390, Bradi1g51807, Bradi2g46440, Bradi2g62122, Bradi3g22090, Bradi2g51410, Bradi3g19300, Bradi1g62350, Bradi2g19188, Bradi1g77980, Bradi2g06510, Bradi2g16854, Bradi3g18762, Bradi5g21510, Bradi5g23380, Bradi1g56970,
Bradi4g15473, Bradi4g42307, Bradi1g05247, Bradi4g05817, Bradi2g61305, Bradi3g40920, Bradi1g52367, Bradi4g05560, Bradi2g22640, Bradi3g02890, Bradi1g35890, Bradi1g64440, Bradi2g51195, Bradi4g39630, Bradi3g15097, Bradi3g60850, Bradi4g34918, Bradi3g27190, Bradi4g09236, Bradi4g27251, Bradi3g59260, Bradi1g30807, Bradi3g56230, Bradi2g13137, Bradi5g22117,
Bradi3g56400, Bradi3g23167, Bradi4g24731, Bradi1g26857, Bradi4g06257, Bradi1g42270, Bradi5g27570, Bradi5g14480, Bradi2g34290, Bradi2g24717, Bradi1g58080, Bradi1g06002, Bradi2g24405, Bradi5g03474, Bradi1g14575, Bradi4g22904, Bradi4g31813, Bradi1g13890, Bradi4g22047, Bradi1g53140, Bradi1g70480, Bradi2g32981, Bradi2g21120, Bradi1g06772, Bradi2g56780,
Bradi5g08813, Bradi1g17745, Bradi2g02440, Bradi1g53753, Bradi4g14910, Bradi4g26240, Bradi4g40727, Bradi2g57720, Bradi2g27430, Bradi2g61420, Bradi4g02836, Bradi2g38839, Bradi3g54120, Bradi3g40720, Bradi3g31907, Bradi2g32957, Bradi3g14850, Bradi4g33168, Bradi4g05074, Bradi3g23295, Bradi3g48210, Bradi1g76870, Bradi1g01700, Bradi2g29350, Bradi2g08210,
Bradi1g17340, Bradi4g34370, Bradi3g18765, Bradi1g60045, Bradi3g34580, Bradi5g17600, Bradi1g73877, Bradi1g41775, Bradi4g29281, Bradi4g16480, Bradi4g38048, Bradi3g19880, Bradi3g06076, Bradi3g17950, Bradi2g02623, Bradi3g28907, Bradi4g42756, Bradi1g72410, Bradi5g24235, Bradi4g30017, Bradi3g00158, Bradi3g00440, Bradi4g02776, Bradi3g50850, Bradi3g47015,
Bradi1g18526, Bradi2g60537, Bradi4g11060, Bradi3g34320, Bradi2g41288, Bradi4g26525, Bradi1g54955, Bradi2g02850, Bradi1g47367, Bradi3g48140, Bradi2g51230, Bradi4g42671, Bradi2g60770, Bradi2g08585, Bradi2g03410, Bradi5g23000, Bradi2g14760, Bradi5g02324, Bradi1g33280, Bradi4g06250, Bradi2g57694, Bradi2g20580, Bradi4g02960, Bradi1g68697, Bradi4g13867,
Bradi1g24560, Bradi4g22420, Bradi1g33001, Bradi2g34790, Bradi1g08510, Bradi1g75285, Bradi2g10861, Bradi1g26330, Bradi5g03620, Bradi4g10621, Bradi1g14493, Bradi4g42680, Bradi3g15430, Bradi1g06650, Bradi4g21200, Bradi1g25612, Bradi1g75123, Bradi2g38906, Bradi1g58820, Bradi3g36174, Bradi1g73445, Bradi2g17064, Bradi5g16690, Bradi2g04550, Bradi1g20067,
Bradi5g18070, Bradi4g07197, Bradi3g60352, Bradi4g14582, Bradi3g49100, Bradi1g59641, Bradi1g67110, Bradi1g43883, Bradi5g03036, Bradi4g01180, Bradi1g03340, Bradi3g58820, Bradi2g38823, Bradi3g13636, Bradi4g09351, Bradi3g55500, Bradi2g40953, Bradi5g03267, Bradi1g04292, Bradi1g56750, Bradi1g71390, Bradi4g02786, Bradi2g33323, Bradi3g00500, Bradi3g25925,
Bradi2g50927, Bradi3g35618, Bradi1g52720, Bradi1g59587, Bradi3g55495, Bradi3g36465, Bradi3g28834, Bradi4g14495, Bradi5g10930, Bradi3g28367, Bradi1g70653, Bradi3g10230, Bradi3g27232, Bradi1g07710, Bradi4g14721, Bradi3g18583, Bradi1g23975, Bradi5g24580, Bradi3g29930, Bradi2g36277, Bradi2g41950, Bradi1g65432, Bradi1g04490, Bradi5g14693, Bradi4g29820,
Bradi4g02877, Bradi2g40473, Bradi4g36477, Bradi1g17720, Bradi3g54650, Bradi2g04161, Bradi4g18369, Bradi4g11441, Bradi4g28230, Bradi3g06440, Bradi1g77265, Bradi2g39300, Bradi1g56660, Bradi4g21741, Bradi2g62099, Bradi1g49306, Bradi2g00960, Bradi4g23511, Bradi1g05970, Bradi3g41661, Bradi5g07666, Bradi1g43085, Bradi4g04775, Bradi5g01043, Bradi3g12485,
Bradi1g43460, Bradi3g42260, Bradi4g06873, Bradi5g10904, Bradi1g09816, Bradi3g45940, Bradi5g20098, Bradi2g09331, Bradi4g11630, Bradi3g14236, Bradi3g59730, Bradi1g33270, Bradi2g11440, Bradi1g59870, Bradi1g03283, Bradi1g21112, Bradi4g05770, Bradi3g01310, Bradi4g01090, Bradi4g34070, Bradi1g31721, Bradi4g07140, Bradi3g03570, Bradi5g24300, Bradi3g38730,
Bradi1g46780, Bradi3g01980, Bradi2g20590, Bradi1g20063, Bradi1g12200, Bradi3g57970, Bradi2g44286, Bradi4g41973, Bradi2g38577, Bradi1g05180, Bradi2g31810, Bradi5g16700, Bradi3g33320, Bradi5g17650, Bradi1g51870, Bradi2g16460, Bradi3g29638, Bradi1g18700, Bradi3g20110, Bradi1g04403, Bradi2g50460, Bradi1g08075, Bradi4g17367, Bradi3g57311, Bradi4g03296,
Bradi5g03661, Bradi4g44101, Bradi3g31115, Bradi3g10798, Bradi3g06770, Bradi1g43271, Bradi1g45347, Bradi3g38527, Bradi3g34840, Bradi4g22258, Bradi1g65180, Bradi3g40096, Bradi2g59332, Bradi2g27904, Bradi2g01135, Bradi1g51990, Bradi3g52870, Bradi3g05550, Bradi2g48810, Bradi2g29950, Bradi4g09253, Bradi4g03150, Bradi1g75660, Bradi4g11121, Bradi3g04061,
Bradi2g03868, Bradi1g29077, Bradi1g32960, Bradi2g36057, Bradi1g60875, Bradi4g41050, Bradi1g15920, Bradi3g35517, Bradi1g73873, Bradi1g27191, Bradi1g04503, Bradi4g24586, Bradi2g17054, Bradi3g58130, Bradi5g00516, Bradi3g38003, Bradi2g03985, Bradi1g15370, Bradi5g02326, Bradi4g31572, Bradi2g16190, Bradi3g13980, Bradi4g23722, Bradi2g62092, Bradi1g50460
